A KEGG organism pathway
Organism: Streptomyces qinzhouensis (Prokaryotes > Bacteria > Actinomycetota > Streptomyces)
The steps and any description are KEGG's general ones. This genome's genes are matched to them by orthology.

Genes:
- FQU76_18510: D-alanine--D-alanine ligase [K01921; EC 6.3.2.4]
- FQU76_18565: D-alanine--D-alanine ligase [K01921; EC 6.3.2.4]
- FQU76_24870: D-alanine--D-alanine ligase [K01921; EC 6.3.2.4]
- FQU76_27440: D-alanine--D-alanine ligase [K01921; EC 6.3.2.4]
- FQU76_20940: alanine racemase [K01775; EC 5.1.1.1]
- murF (FQU76_07030): UDP-N-acetylmuramoyl-tripeptide--D-alanyl-D-alanine ligase [K01929; EC 6.3.2.10]
- FQU76_12965: UDP-N-acetylmuramoyl-tripeptide--D-alanyl-D-alanine ligase [K01929; EC 6.3.2.10]
- FQU76_18525: UDP-N-acetylmuramoyl-tripeptide--D-alanyl-D-alanine ligase [K01929; EC 6.3.2.10]
- FQU76_07025: phospho-N-acetylmuramoyl-pentapeptide-transferase [K01000; EC 2.7.8.13]
- murG (FQU76_07010): undecaprenyldiphospho-muramoylpentapeptide beta-N-acetylglucosaminyltransferase [K02563; EC 2.4.1.227]
- FQU76_07785: UDP-N-acetylglucosamine--N-acetylmuramyl-(pentapeptide) pyrophosphoryl-undecaprenol N-acetylglucosamine transferase [K02563; EC 2.4.1.227]
- FQU76_07960: hypothetical protein [K18353]
- FQU76_28935: endonuclease/exonuclease/phosphatase family protein [K18353]
- FQU76_31785: hypothetical protein [K18353]

The pathway described above: Vancomycin resistance - Streptomyces qinzhouensis
KEGG pathway sqz01502
Class: Human Diseases > Drug resistance: antimicrobial
